Mmrn1
Organism: Mus musculus (translated from human by orthology)
Evidence: text mining, prediction, high-throughput screens or automatic expansion of pathway diagrams; not curated as such by hand
Identifier: G3UVV6

Text-mined or predicted regulation:
1. Transcription factors without a cited paper, each regulates transcription of Mmrn1: Cebpa, Ctcf, Ets1, Foxa1, Gata3, Stat1 [PAZAR, DoRothEA confidence D]; Ep300 [ENCODE-distal]; Gata2 [ENCODE-proximal, PAZAR, DoRothEA confidence D]; Sox2 [PAZAR, ReMap, DoRothEA confidence B]; Spi1 [JASPAR, PAZAR, DoRothEA confidence C]; Tal1 [ARACNe-GTEx, PAZAR, DoRothEA confidence D]